Organism: Salicibibacter kimchii NKC1-1, genome GCF_003336365.1 (Bacilli); 2 of 2 orthologous groups of one pathway present.

- AceA, Isocitrate lyase (COG2224; EC 4.1.3.1): DT065_RS07310 (WP_114372114.1, 429 aa)
  D-threo-isocitrate = glyoxylate + succinate
- AceB, Malate synthase (COG2225; EC 2.3.3.9): DT065_RS07295 (WP_114372108.1, 715 aa)
  glyoxylate + acetyl-CoA + H2O = (S)-malate + CoA + H(+)

Pathway or system: TCA cycle, glyoxylate bypass.
